NAD biosynthesis I (from aspartate)

Organism: Eragrostis curvula
Source: Plant Reactome R-ECU-1119384

Inferred computationally, by protein orthology, from the curated rice pathway; names of forms and residue numbers follow that pathway's proteins.

Part of: Cofactor biosyntheses

Steps, following the curated links (steps without a link are placed after those that make their inputs):

Reaction 1: O2+L-aspartate->H2O2+iminoaspartate
L-Asp [cytosol] + O2 [cytosol] -> iminoaspartate [cytoplasm] + H2O2 [cytosol]
Enzyme or catalyst: EJB05_25341 [cytosol], oxidoreductase activity, acting on the CH-NH2 group of donors, oxygen as acceptor (EC 1.4.3)
Where:
  L-Asp = L-aspartate(1-)
  iminoaspartate = iminoaspartic acid
Followed by: step 2

Reaction 2: iminoaspartate+dihydroxy-acetone-phosphate->quinolinate+H2O+phosphate
iminoaspartate [cytoplasm] + DHAP [cytosol] -> 2 H2O [cytosol] + Pi [cytosol] + QUIN [cytosol]
Enzyme or catalyst: Homologues of Fe-S metabolism associated domain containing protein (LOC_OS12G19304.1) [cytosol], quinolinate synthetase A activity
Where:
  DHAP = glycerone phosphate(2-)
  QUIN = quinolinate(2-)
  Homologues of Fe-S metabolism associated domain containing protein (LOC_OS12G19304.1) = any of EJB05_56780, EJB05_03056
Followed by: step 3

Reaction 3: Nicotinate-nucleotide pyrophosphorylase (carboxylating)
PRPP + QUIN -> CO2 + PPi + NAMN
Compartment: cytosol
Enzyme or catalyst: EJB05_43883, nicotinate-nucleotide diphosphorylase (carboxylating) activity (EC 2.4.2.19)
Where:
  PRPP = 5-O-phosphonato-alpha-D-ribofuranosyl diphosphate(5-)
  NAMN = nicotinate D-ribonucleotide(2-)

Reaction 4: NAD(+) synthetase (glutamine-hydrolysing)
ATP + H2O + L-Gln + NAAD -> AMP + L-Glu + NAD+ + PPi
Compartment: cytosol
Enzyme or catalyst: EJB05_12842, NAD+ synthase (glutamine-hydrolyzing) activity (EC 6.3.5.1)
Where:
  L-Gln = L-glutamine zwitterion
  NAAD = deamido-NAD(2-)
  L-Glu = L-glutamate(1-)

Members (5): EJB05_03056, EJB05_12842, EJB05_25341, EJB05_43883, EJB05_56780